Organism: Pseudoalteromonas piratica. Proteins placed by automatic annotation (unreviewed entries).

Member: cysteine desulfurase (EC 2.8.1.7). Genes: iscS (OM33_00195, A0A0A7EAV1)
  (sulfur carrier)-H + L-cysteine = (sulfur carrier)-SH + L-alanine [RHEA:43892]

Pathway: iron-sulfur cluster biosynthesis (cofactor biosynthesis) in Pseudoalteromonas piratica.
